One subsystem of 16bestgem Saccharina japonica, a genome-scale metabolic model of Saccharina japonica: 4 reactions and 37 genes.

1. Propanoyl-CoA:carbon-dioxide ligase (ADP-forming)
   ATP + propanoyl-CoA + hydrogencarbonate ⇌ H+ + (S)-methylmalonyl-CoA + phosphate + ADP  (cytosol)
   Genes: (SJ12414) or (SJ12870) or (SJ08104) or (SJ20713) or (SJ06456 and SJ06470) or (SJ19835 and SJ12008) or (SJ13597 and SJ09097) or (SJ12870 and SJ02214)

2. carbonate dehydratase
   hydrogencarbonate + H+ ⇌ CO2 + H2O  (cytosol)
   Genes: (SJ07587) or (SJ12311) or (SJ17783) or (SJ18141 and SJ18135 and SJ18142 and SJ18140 and SJ07762 and SJ07765 and SJ13240 and SJ13238) or (SJ18141 and SJ18142 and SJ07762 and SJ18140) or (SJ18135) or (SJ13240 and SJ13238 and SJ07765) or (SJ17783 and SJ12311) or (SJ13238 and SJ07765) or (SJ07705 and SJ12669 and SJ10456 and SJ08194) or (SJ13240) or (SJ07762) or (SJ18140) or (SJ18141) or (SJ11487) or (SJ22175)

3. biotin carboxylase
   hydrogencarbonate + a [biotin carboxyl-carrier-protein dimer]-N6-biotinyl-L-lysine + ATP → phosphate + a [carboxyl-carrier protein dimer]-N6-carboxybiotinyl-L-lysine + ADP + H+  (cytosol)
   Genes: (SJ14529 and SJ17987) or (SJ06726) or (SJ14528) or (SJ19782 and SJ19780) or (SJ02214) or (SJ17987) or (SJ14528 and SJ06726 and SJ14529 and SJ17987) or (SJ14529) or (SJ12670) or (SJ12870) or (SJ00485)

4. RXN0-5055
   acetyl-CoA + a [carboxyl-carrier protein dimer]-N6-carboxybiotinyl-L-lysine → malonyl-CoA + a [biotin carboxyl-carrier-protein dimer]-N6-biotinyl-L-lysine  (cytosol)
   Genes: (SJ06726) or (SJ14528) or (SJ08104) or (SJ12414) or (SJ19782 and SJ19780) or (SJ17987) or (SJ06456 and SJ06470) or (SJ14528 and SJ06726 and SJ14529 and SJ17987) or (SJ20713) or (SJ14529 and SJ17987) or (SJ19835 and SJ12008) or (SJ13597 and SJ09097) or (SJ14529) or (SJ00484)

Genes: SJ14529, SJ17987, SJ06726, SJ14528, SJ19782, SJ19780, SJ02214, SJ12670, SJ12870, SJ00485, SJ12414, SJ08104, SJ20713, SJ06456, SJ06470, SJ19835, SJ12008, SJ13597, SJ09097, SJ00484, SJ07587, SJ12311, SJ17783, SJ18141, SJ18135, SJ18142, SJ18140, SJ07762, SJ07765, SJ13240, SJ13238, SJ07705, SJ12669, SJ10456, SJ08194, SJ11487, SJ22175

Subsystem: 3-hydroxypropanoate cycle